PpGpp biosynthesis in Companilactobacillus nodensis DSM 19682 = JCM 14932 = NBRC 107160

Class: Purine metabolism. Proteins placed by automatic annotation (unreviewed entries).

Sub-pathway: ppGpp from GTP
Step 1 of 2: GTP diphosphokinase (EC 2.7.6.5). Genes: FD03_GL001878 (A0A0R1KMH4)
  GTP + ATP = guanosine 3'-diphosphate 5'-triphosphate + AMP [RHEA:22088]

Not placed at a step:
Other members. Genes: FD03_GL000238 (A0A0R1K8U1), FD03_GL001679 (A0A0R1KFT8)
